Menaquinone biosynthesis in Ureibacillus thermosphaericus A1

Genome GCF_002370195.2 (Bacilli); 8 of 12 orthologous groups present.

- MenF, Isochorismate synthase (COG1169; EC 5.4.4.2): UtA1_RS13665 (WP_016837030.1, 459 aa)
  chorismate = isochorismate
- MenD, 2-succinyl-5-enolpyruvyl-6-hydroxy-3-cyclohexene-1-carboxylate synthase (COG1165; EC 2.2.1.9): UtA1_RS13660 (WP_096551644.1, 573 aa)
  isochorismate + 2-oxoglutarate + H(+) = 5-enolpyruvoyl-6-hydroxy-2-succinyl-cyclohex-3-ene-1-carboxylate + CO2
- MenH, 2-succinyl-6-hydroxy-2,4-cyclohexadiene-1-carboxylate synthase (COG0596; EC 4.2.99.20): UtA1_RS01775 (WP_172597807.1, 246 aa), UtA1_RS10305 (WP_016839212.1, 252 aa), UtA1_RS11935 (WP_096551246.1, 231 aa), UtA1_RS13655 (WP_096551642.1, 269 aa), UtA1_RS15765 (WP_016839078.1, 259 aa)
  5-enolpyruvoyl-6-hydroxy-2-succinyl-cyclohex-3-ene-1-carboxylate = (1R,6R)-6-hydroxy-2-succinyl-cyclohexa-2,4-diene-1-carboxylate + pyruvate
- MenE/FadK, O-succinylbenzoic acid-CoA ligase (COG0318; EC 6.2.1.26): UtA1_RS01335 (WP_096549795.1, 527 aa), UtA1_RS10170 (WP_096550923.1, 545 aa), UtA1_RS12890 (WP_096551440.1, 563 aa), UtA1_RS13645 (WP_096551640.1, 478 aa), UtA1_RS15100 (WP_096551908.1, 513 aa), UtA1_RS15365 (WP_096551987.1, 536 aa), UtA1_RS15890 (WP_096552149.1, 501 aa)
  2-succinylbenzoate + ATP + CoA = 2-succinylbenzoyl-CoA + AMP + diphosphate
- MenB, 1,4-dihydroxy-2-naphthoyl-CoA synthase (COG0447; EC 4.1.3.36): UtA1_RS13650 (WP_016837033.1, 272 aa)
  2-succinylbenzoyl-CoA + H(+) = 1,4-dihydroxy-2-naphthoyl-CoA + H2O
- FadM, 1,4-dihydroxy-2-naphthoyl-CoA hydrolase (COG0824; EC 3.1.2.28): UtA1_RS11295 (WP_096551098.1, 145 aa), UtA1_RS12815 (WP_016837202.1, 148 aa)
  1,4-dihydroxy-2-naphthoyl-CoA + H2O = 1,4-dihydroxy-2-naphthoate + CoA + H(+)
- MenA, 1,4-dihydroxy-2-naphthoate polyprenyltransferase (COG1575; EC 2.5.1.74): UtA1_RS01600 (WP_096549834.1, 303 aa)
  an all-trans-polyprenyl diphosphate + 1,4-dihydroxy-2-naphthoate + H(+) = a 2-demethylmenaquinol + CO2 + diphosphate
- MtnN, Futalosine hydrolase (COG0775; EC 3.2.2.26): UtA1_RS12020 (WP_016838600.1, 230 aa)
  futalosine + H2O = dehypoxanthine futalosine + hypoxanthine
Not found in this genome: MenC (COG1441), MqnA (COG1427), Add (COG1816), MqnD (COG2107)
